NADH dehydrogenase in Mariprofundus aestuarium CP-5

Genome GCF_002795805.1 (Other_Proteobacteria); 14 of 15 orthologous groups present.

- NuoB, NADH:ubiquinone oxidoreductase 20 kD subunit (chain B) or related Fe-S oxidoreductase (COG0377; EC 7.1.1.2): Ga0123461_RS02185 (WP_100265992.1, 158 aa)
- NuoD, NADH:ubiquinone oxidoreductase 49 kD subunit (chain D) (COG0649; EC 7.1.1.2): Ga0123461_RS02195 (WP_100276836.1, 392 aa)
- NuoK, NADH:ubiquinone oxidoreductase subunit 11 or 4L (chain K) (COG0713; EC 7.1.1.2): Ga0123461_RS02230 (WP_100276843.1, 101 aa)
- NuoA, NADH:ubiquinone oxidoreductase subunit 3 (chain A) (COG0838; EC 7.1.1.2): Ga0123461_RS02180 (WP_100276834.1, 123 aa)
- NuoJ, NADH:ubiquinone oxidoreductase subunit 6 (chain J) (COG0839; EC 7.1.1.2): Ga0123461_RS02225 (WP_100276842.1, 194 aa)
- NuoC, NADH:ubiquinone oxidoreductase 27 kD subunit (chain C) (COG0852; EC 7.1.1.2): Ga0123461_RS02190 (WP_100276835.1, 205 aa)
- NuoH, NADH:ubiquinone oxidoreductase subunit 1 (chain H) (COG1005; EC 7.1.1.2): Ga0123461_RS02215 (WP_100276840.1, 353 aa)
- NuoN, NADH:ubiquinone oxidoreductase subunit 2 (chain N) (COG1007; EC 7.1.1.2): Ga0123461_RS02245 (WP_100276846.1, 486 aa)
- NuoM, NADH:ubiquinone oxidoreductase subunit 4 (chain M) (COG1008; EC 7.1.1.2): Ga0123461_RS02240 (WP_100276845.1, 522 aa)
- NuoL, Membrane H+-translocase/NADH:ubiquinone oxidoreductase subunit 5 (chain L)/Multisubunit Na+/H+ antiporter, MnhA subunit (COG1009; EC 7.1.1.2): Ga0123461_RS02235 (WP_232710299.1, 671 aa)
- NuoG, NADH dehydrogenase/NADH:ubiquinone oxidoreductase 75 kD subunit (chain G) (COG1034; EC 7.1.1.2): Ga0123461_RS02210 (WP_100276839.1, 785 aa), Ga0123461_RS02845 (WP_100276955.1, 257 aa), Ga0123461_RS07335 (WP_100277732.1, 100 aa)
- NuoI, Formate hydrogenlyase subunit 6/NADH:ubiquinone oxidoreductase 23 kD subunit (chain I) (COG1143; EC 7.1.1.2): Ga0123461_RS02220 (WP_100276841.1, 160 aa), Ga0123461_RS05645 (WP_100277438.1, 84 aa)
- NuoF, NADH:ubiquinone oxidoreductase, NADH-binding 51 kD subunit (chain F) (COG1894; EC 7.1.1.2): Ga0123461_RS02205 (WP_100276838.1, 426 aa), Ga0123461_RS02850 (WP_232710317.1, 575 aa)
- NuoE, NADH:ubiquinone oxidoreductase 24 kD subunit (chain E) (COG1905; EC 7.1.1.2): Ga0123461_RS02200 (WP_100276837.1, 166 aa), Ga0123461_RS02850 (WP_232710317.1, 575 aa)
Not found in this genome: NDUFA12 (COG3761)
